One subsystem of AGORA2 Bacteroides uniformis ERR2230119, a genome-scale metabolic model of Bacteroides uniformis ERR2230119, version 2.01: 16 reactions and 20 genes.

reaction | equation | compartment | EC | gene rule | PMID
aspartate kinase, irreversible | L-aspartate + ATP => 4-Phospho-L-aspartate + ADP | cytosol | - | ERR2230119.contigs.RAST.CDS.4347 or ERR2230119.contigs.RAST.CDS.3480 or ERR2230119.contigs.RAST.CDS.2267 | -
aspartate-semialdehyde dehydrogenase | L-Aspartate 4-semialdehyde + Nicotinamide adenine dinucleotide phosphate + hydrogenphosphate <=> 4-Phospho-L-aspartate + proton + Nicotinamide adenine dinucleotide phosphate - reduced | cytosol | 1.2.1.11 | ERR2230119.contigs.RAST.CDS.4214 | -
Choline sulfate sulfohydrolase | Choline sulfate + Water => Choline + proton + sulfate | cytosol | 3.1.6.6 | ERR2230119.contigs.RAST.CDS.4030 or ERR2230119.contigs.RAST.CDS.1803 or ERR2230119.contigs.RAST.CDS.4029 | -
homoserine dehydrogenase (NADH) | L-homoserine + Nicotinamide adenine dinucleotide <=> L-Aspartate 4-semialdehyde + proton + Nicotinamide adenine dinucleotide - reduced | cytosol | 1.1.1.3 | ERR2230119.contigs.RAST.CDS.2267 | -
homoserine dehydrogenase (NADPH) | L-homoserine + Nicotinamide adenine dinucleotide phosphate <=> L-Aspartate 4-semialdehyde + proton + Nicotinamide adenine dinucleotide phosphate - reduced | cytosol | 1.1.1.3 | ERR2230119.contigs.RAST.CDS.2267 | -
3-Phospho-D-glycerateNAD+ 2-oxidoreductase | 3-Phospho-D-glycerate + Nicotinamide adenine dinucleotide <=> 3-phosphonatooxypyruvate(3-) + proton + Nicotinamide adenine dinucleotide - reduced | cytosol | 1.1.1.95 | ERR2230119.contigs.RAST.CDS.3127 or ERR2230119.contigs.RAST.CDS.3197 | -
Phosphoserine Transaminase | 3-phosphonatooxypyruvate(3-) + L-glutamate => 2-Oxoglutarate + O-Phospho-L-serine | cytosol | 2.6.1.52 | ERR2230119.contigs.RAST.CDS.3198 | -
Phosphoserine Phosphatase (L-Serine) | Water + O-Phospho-L-serine => hydrogenphosphate + L-serine | cytosol | 3.1.3.3 | ERR2230119.contigs.RAST.CDS.2042 | -
Glycine Hydroxymethyltransferase, Reversible | L-serine + 5,6,7,8-Tetrahydrofolate <=> Glycine + Water + 5,10-Methylenetetrahydrofolate | cytosol | 2.1.2.1 | ERR2230119.contigs.RAST.CDS.1954 | -
glycine-cleavage complex | Glycine + proton + Lipoylprotein => S-Aminomethyldihydrolipoylprotein + Carbon dioxide | cytosol | 1.4.4.2 | ERR2230119.contigs.RAST.CDS.3177 | -
glycine cleavage complex | S-Aminomethyldihydrolipoylprotein + 5,6,7,8-Tetrahydrofolate => Dihydrolipolprotein + 5,10-Methylenetetrahydrofolate + Ammonium | cytosol | 2.1.2.10 | ERR2230119.contigs.RAST.CDS.1653 and ERR2230119.contigs.RAST.CDS.4035 | -
glycine-cleavage complex | Dihydrolipolprotein + Nicotinamide adenine dinucleotide => proton + Lipoylprotein + Nicotinamide adenine dinucleotide - reduced | cytosol | 1.8.1.4 | ERR2230119.contigs.RAST.CDS.494 or (ERR2230119.contigs.RAST.CDS.4035 and ERR2230119.contigs.RAST.CDS.3177) or (ERR2230119.contigs.RAST.CDS.4035 and unknown genes | -
glycine C-acetyltransferase | Acetyl-CoA + Glycine <=> L-2-amino-3-oxobutanoic acid + Coenzyme A | cytosol | 2.3.1.29 | ERR2230119.contigs.RAST.CDS.3483 | -
Threonine Aldolase | L-threonine <=> Acetaldehyde + Glycine | cytosol | 4.1.2.5 | ERR2230119.contigs.RAST.CDS.1331 | -
Threonine Synthase | Water + O-phosphonato-L-homoserine(2-) => hydrogenphosphate + L-threonine | cytosol | 4.2.3.1 | ERR2230119.contigs.RAST.CDS.2269 | -
L-threonine dehydrogenase | Nicotinamide adenine dinucleotide + L-threonine => L-2-amino-3-oxobutanoic acid + proton + Nicotinamide adenine dinucleotide - reduced | cytosol | 1.1.1.103 | ERR2230119.contigs.RAST.CDS.3485 | -

Genes: ERR2230119.contigs.RAST.CDS.4214, ERR2230119.contigs.RAST.CDS.4347, ERR2230119.contigs.RAST.CDS.3480, ERR2230119.contigs.RAST.CDS.2267, ERR2230119.contigs.RAST.CDS.4030, ERR2230119.contigs.RAST.CDS.1803, ERR2230119.contigs.RAST.CDS.4029, ERR2230119.contigs.RAST.CDS.3177, ERR2230119.contigs.RAST.CDS.1653, ERR2230119.contigs.RAST.CDS.4035, ERR2230119.contigs.RAST.CDS.494, ERR2230119.contigs.RAST.CDS.1954, ERR2230119.contigs.RAST.CDS.3483, ERR2230119.contigs.RAST.CDS.3127, ERR2230119.contigs.RAST.CDS.3197, ERR2230119.contigs.RAST.CDS.3198, ERR2230119.contigs.RAST.CDS.2042, ERR2230119.contigs.RAST.CDS.1331, ERR2230119.contigs.RAST.CDS.3485, ERR2230119.contigs.RAST.CDS.2269

Subsystem: Glycine, serine, alanine, and threonine metabolism